Carbohydrate-active enzymes of one genome, by CAZy family (locus or protein name [GenBank protein]).
Glycoside Hydrolases (GH) in 40 proteins; GlycosylTransferases (GT) in 50 proteins; Polysaccharide Lyases (PL) in 1 proteins; Carbohydrate Esterases (CE) in 5 proteins; Carbohydrate-Binding Modules (CBM) in 4 proteins

GH1
  E2561_13270 [QDC14932.1]
GH3
  E2561_20615 [QDC16225.1]
GH13
  E2561_13395 (TreY) [QDC14956.1]
  E2561_09130 [QDC14210.1]
  E2561_08695 [QDC14135.1]
  E2561_04770 (TreS) (fragment) [QDC16980.1]
GH15
  E2561_11295 [QDC14590.1]
  E2561_14400 [QDC15129.1]
  E2561_23280 [QDC16707.1]
  E2561_03030 (OtsB) (fragment) [QDC13125.1]
GH23
  E2561_24530 [QDC17360.1]
GH26
  E2561_10970 [QDC17082.1]
GH43
  E2561_02380 [QDC13013.1]
GH57
  E2561_14725 [QDC15186.1]
GH63
  E2561_24020 [QDC16840.1]
GH65
  E2561_09005 (OtsB) [QDC14187.1]
  E2561_02280 [QDC12994.1]
  E2561_03090 (OtsB) [QDC13137.1]
GH76
  E2561_18655 [QDC15882.1]
GH77
  E2561_08175 (MalQ) [QDC14041.1]
GH140
  E2561_03125 [QDC13142.1]
GH178
  E2561_04520 [QDC13391.1]
GH183
  E2561_22335 [QDC16529.2]
  E2561_24150 [QDC16865.1]
  E2561_02115 [QDC12967.1]
  E2561_20550 [QDC16213.1]
GHnc
  E2561_15070 [QDC15246.1]
  E2561_01820 [QDC16927.1]
  E2561_06345 [QDC17006.1]
  E2561_19120 [QDC15964.1]
  E2561_17525 [QDC15681.1]
  E2561_07085 [QDC13848.2]
  E2561_05890 [QDC13640.1]
  E2561_06240 [QDC13699.1]
  E2561_04900 [QDC13458.1]
  E2561_06860 [QDC13805.1]
GT1
  E2561_10235 [QDC14402.1]
GT2
  E2561_16620 (MftF) [QDC15515.1]
  E2561_12235 [QDC14756.1]
  E2561_19065 [QDC15954.1]
  E2561_15465 [QDC15316.1]
  E2561_01400 [QDC16916.1]
  E2561_18975 [QDC15939.1]
  E2561_10960 [QDC14532.1]
  E2561_13700 [QDC15011.1]
  E2561_04780 [QDC13435.1]
  E2561_01405 [QDC12852.1]
  E2561_01430 [QDC12857.1]
  E2561_01255 [QDC12828.1]
  E2561_01415 [QDC12854.1]
  E2561_06150 [QDC13682.1]
GT4
  E2561_07045 (GlgA) [QDC13840.1]
  E2561_13780 [QDC15024.1]
  E2561_06120 [QDC16998.1]
  E2561_14730 [QDC15187.1]
  E2561_20660 [QDC16230.1]
  E2561_21255 [QDC16339.1]
  E2561_18960 [QDC15936.1]
  E2561_17155 [QDC15610.1]
  E2561_18480 [QDC15851.1]
  E2561_18980 [QDC15940.1]
  E2561_10765 [QDC14495.1]
  E2561_17535 (MshA) [QDC15683.1]
  E2561_01215 [QDC12820.1]
  E2561_04510 [QDC13389.1]
  E2561_06130 [QDC13681.1]
GT4+GT4
  E2561_06125 [QDC16999.1]
GT20
  E2561_13110 [QDC14905.1]
  E2561_03605 [QDC13229.1]
GT28
  E2561_13620 (MurG) [QDC14998.1]
GT35
  E2561_08700 [QDC17042.1]
GT39
  E2561_05820 [QDC13627.1]
GT51
  E2561_20085 [QDC16133.1]
  E2561_02425 [QDC16939.1]
  E2561_23720 [QDC16784.1]
  E2561_23665 [QDC17318.1]
GT53
  E2561_01325 [QDC12838.1]
  E2561_01330 [QDC12839.1]
GT81
  E2561_07020 [QDC13835.1]
GT85
  E2561_01355 [QDC12844.1]
GT87
  E2561_22350 [QDC16532.1]
  E2561_06880 (fragment) [QDC13808.1]
  E2561_25210 [QDC17485.1]
GT89
  E2561_01270 [QDC16911.1]
GT119
  E2561_13625 (FtsW) [QDC14999.1]
  E2561_08265 [QDC14057.1]
PL12
  E2561_06140 [QDC17001.1]
CE1
  E2561_01280 [QDC16912.1]
  E2561_04705 [QDC16978.1]
  E2561_01275 [QDC12831.1]
CE14
  E2561_06905 (MshB) [QDC13813.1]
  E2561_06360 (McA) [QDC17007.1]
CBM48+GH13
  E2561_08690 (GlgB) [QDC14134.1]
  E2561_13390 [QDC14955.1]
  E2561_13480 (TreZ) [QDC14972.1]
  E2561_14785 [QDC17155.1]

This is Rhodococcus ruber R1.